# Virion - Flavivirus and Alphavirus - Phalacrocorax aristotelis (European shag)
KEGG pathway parx03264
Organism: Phalacrocorax aristotelis (European shag) (Eukaryotes > Animals > Birds > other Neoaves)
The steps and any description are KEGG's general ones. This genome's genes are matched to them by orthology.
Only part of this genome's gene assignments is listed here.
Class: Genetic Information Processing > Information processing in viruses

Genes
TYRO3 (142062729): TYRO3 protein tyrosine kinase 3 [K05116; EC 2.7.10.1]
142048891: C-type lectin domain family 4 member L/M [K06563]
